A KEGG organism pathway
Organism: Methanoculleus bourgensis MAB1 (Prokaryotes > Archaea > Methanobacteriota > Methanoculleus)
Projected from a reference pathway through KEGG orthologs, so not all of it need apply to this organism.

[Genes]
* MMAB1_1882: Methanoculleus bourgensis MS2 complete genome [K03237]
* MMAB1_1756: protein of unknown function [K03238]
* MMAB1_1822: Translation initiation factor 2 subunit gamma (fragment) [K03242]
* MMAB1_tRNA16: Pseudo tRNA [K14230]
* MMAB1_tRNA21: tRNA-Met [K14230]
* MMAB1_tRNA44: Undet tRNA [K14230]
* dnaK (MMAB1_3034): chaperone Hsp70, co-chaperone with DnaJ [K04043]
* thsA (MMAB1_0194): ThsA1 protein [K04077; EC 5.6.1.7]
* groL (MMAB1_2094): Cpn60 chaperonin GroEL, large subunit of GroESL [K04077; EC 5.6.1.7]
* thsB (MMAB1_3345): Thermosome subunit beta [K04077; EC 5.6.1.7]

This pathway is Integrated stress response (ISR) signaling pathway - Methanoculleus bourgensis MAB1.
KEGG pathway mema04156
Class: Cellular Processes > Cell growth and death
